# Phosphotransferase system (PTS) - Chlorobaculum tepidum
KEGG pathway cte02060
Organism: Chlorobaculum tepidum (Prokaryotes > Bacteria > Chlorobiota > Chlorobaculum)
Derived from the reference map by orthology, which does not show that the pathway is active here.
Class: Environmental Information Processing > Membrane transport

Interactions and regulation (reference wiring, genes placed by orthology)
  Key: -> activation, -| inhibition, => induced expression, =| repressed expression, --- binding, -+- dissociation, ..> indirect effect, -/- lost interaction, ... state change.
  ptsI -> ptsH (phosphorylation)
  ptsH -> CT0235 [fruB] (phosphorylation)

Genes
  ptsI (CT0204): phosphoenolpyruvate-protein phosphotransferase [K08483; EC 2.7.3.9]
  ptsH (CT2211): phosphocarrier protein HPr [K02784]
  CT0235: PTS system transporter subunit IIA [K02768; EC 2.7.1.202]
